Polypeptide chain elongation in Microbacterium mitrae

Class: Protein biosynthesis. Proteins placed by automatic annotation (unreviewed entries).

Other members. Genes: efp (FVP60_00545, A0A5C8HN81)
